Tricarboxylic acid cycle in Sterrhoptilus dennistouni

Class: Carbohydrate metabolism. Proteins placed by automatic annotation (unreviewed entries).

Sub-pathway: isocitrate from oxaloacetate
Step 2 of 2: aconitate hydratase (EC 4.2.1.3). Genes: Aco2 (STEDEN_R05309, A0A7K9S0S4)
  citrate = D-threo-isocitrate [RHEA:10336]

Sub-pathway: succinate from succinyl-CoA (ligase route)
Step 1 of 1: succinate--CoA ligase (ADP-forming) (EC 6.2.1.5). Genes: Sucla2 (STEDEN_R06248, A0A7K9RB50)
  succinate + ATP + CoA = succinyl-CoA + ADP + phosphate [RHEA:17661]
Step 1 of 1: succinate--CoA ligase (GDP-forming) (EC 6.2.1.4). Genes: Suclg2 (STEDEN_R00556, A0A7K9S8H5)
  GTP + succinate + CoA = succinyl-CoA + GDP + phosphate [RHEA:22120]

Sub-pathway: fumarate from succinate (eukaryal route)
Step 1 of 1: succinate dehydrogenase (EC 1.3.5.1). Genes: Sdhb (STEDEN_R02308, A0A7K9S5C5)
  a quinone + succinate = fumarate + a quinol [RHEA:40523]
  (R)-malate + a quinone = enol-oxaloacetate + a quinol [RHEA:79827]
  (S)-malate + a quinone = enol-oxaloacetate + a quinol [RHEA:79831]

Sub-pathway: (S)-malate from fumarate
Step 1 of 1: fumarate hydratase (EC 4.2.1.2). Genes: Fh (STEDEN_R13883, A0A7K9RFQ9)
  (S)-malate = fumarate + H2O [RHEA:12460]
